Organism: Vibrio superstes NBRC 103154. Proteins placed by automatic annotation (unreviewed entries).

Member: phosphatidylglycerol--prolipoprotein diacylglyceryl transferase (EC 2.5.1.145). Genes: lgt (VSU01S_23490, A0A511QRX2)
  L-cysteinyl-[prolipoprotein] + a 1,2-diacyl-sn-glycero-3-phospho-(1'-sn-glycerol) = an S-1,2-diacyl-sn-glyceryl-L-cysteinyl-[prolipoprotein] + sn-glycerol 1-phosphate + H(+) [RHEA:56712]

Pathway: lipoprotein biosynthesis (diacylglyceryl transfer) (protein modification) in Vibrio superstes NBRC 103154.
